Organism: Acidiplasma cupricumulans. Proteins placed by automatic annotation (unreviewed entries).

Other members. Genes: AOG55_07870 (A0A0Q0RRV5)

Pathway: coenzyme F420 biosynthesis (cofactor biosynthesis) in Acidiplasma cupricumulans.
